A KEGG organism pathway
Organism: Nocardioides rotundus (Prokaryotes > Bacteria > Actinomycetota > Nocardioides)
Genes are placed on KEGG's reference pathway by orthology. The organism may not use every step.
Only part of this genome's gene assignments is listed here.

## Genes
* ligD (K8W59_04420): non-homologous end-joining DNA ligase [K01971; EC 6.5.1.1]
* ligD (K8W59_04430): non-homologous end-joining DNA ligase [K01971; EC 6.5.1.1]
* K8W59_04415: Ku protein [K10979]

The pathway described above: Non-homologous end-joining - Nocardioides rotundus
KEGG pathway nro03450
Class: Genetic Information Processing > Replication and repair

Nonhomologous end joining (NHEJ) eliminates DNA double-strand breaks (DSBs) by direct ligation. NHEJ involves binding of the KU heterodimer to double-stranded DNA ends, recruitment of DNA-PKcs (MRX complex in yeast), processing of ends, and recruitment of the DNA ligase IV (LIG4)-XRCC4 complex, which brings about ligation. A recent study shows that bacteria accomplish NHEJ using just two proteins (Ku and DNA ligase), whereas eukaryotes require many factors. NHEJ repairs DSBs at all stages of the cell cycle, bringing about the ligation of two DNA DSBs without the need for sequence homology, and so is error-prone.
